Organism: Eragrostis curvula
Source: MapMan bin assignment (PLAZA 5.0)

GID ubiquitination complex (15):
EJB05_07142, EJB05_07413, EJB05_08012, EJB05_08145, EJB05_09984, EJB05_17835, EJB05_21282, EJB05_22072, EJB05_22150, EJB05_26476, EJB05_26478, EJB05_31189, EJB05_31203, EJB05_31627, EJB05_33465

MapMan bin: Protein homeostasis > ubiquitin-proteasome system > N-degron pathways > Pro/N-degron pathway
Identifier: 19.2.1.3
Parent bin: Protein homeostasis > ubiquitin-proteasome system > N-degron pathways
Child terms with annotated genes: Protein homeostasis > ubiquitin-proteasome system > N-degron pathways > Pro/N-degron pathway > GID ubiquitination complex (15)
